2529380.3 (emmamglass/ProbioticsAndWomensHealth): Pentose and glucuronate interconversions
Organism: Kosakonia quasisacchari
22 reactions and 35 genes.
The model file names no subsystems; reactions are grouped by the subsystem or pathway that their identifiers have in BiGG, VMH, KEGG or MetaCyc, so a group may be only a fragment of its pathway.
The model names genes by KEGG entries, such as enr:H650_15575. These are probably homologs, not this organism's own genes.

reaction | equation | compartment | EC | gene rule | PMID
2-Dehydro-3-Deoxy-D-Pentonate Glycolaldehyde-Lyase (Pyruvate-Forming) | 2-Dehydro-3-deoxy-D-xylonate <=> Glycolaldehyde + Pyruvate | cytosol | 4.1.2.28 | enr:H650_15575 | -
L-Xylulose 1-Phosphate Glycolaldehyde-Lyase (Glycerone-Phosphate-Forming) | L-Xylulose 1-phosphate <=> Glycerone-phosphate + Glycolaldehyde | cytosol | 4.1.2.19 | ksa:C813_15010 | -
D-mannonate hydro-lyase | D-Mannonate => 2-keto-3-deoxygluconate + H2O | cytosol | 4.2.1.8 | ksa:C813_09645 or enr:H650_06625 or sgl:SG1838 or enr:H650_10665 or csz:CSSP291_08550 | -
2-Dehydro-3-deoxy-D-gluconate:NAD+ 5-oxidoreductase | NAD + 2-keto-3-deoxygluconate <=> 2,5-Diketo-3-deoxy-D-gluconate + NADH + H+ | cytosol | 1.1.1.125, 1.1.1.127 | enr:H650_10480 or ksa:C813_10530 or ksa:C813_04975 | -
5-Dehydro-4-deoxy-D-glucuronate ketol-isomerase | 5-Dehydro-4-deoxy-D-glucuronate <=> 2,5-Diketo-3-deoxy-D-gluconate | cytosol | 5.3.1.17 | ksa:C813_19865 | -
2,5-dioxopentanoate:NADP+ 5-oxidoreductase | 2,5-Dioxopentanoate + H2O + NADP <=> NADPH + 2-Oxoglutarate + 2 H+ | cytosol | 1.2.1.26, 1.2.1.3 | sld:T261_0279 or abd:ABTW07_2160 or ksa:C813_03930 | -
GALU | UTP + Glucose-1-phosphate <=> PPi + UDP-glucose | cytosol | 2.7.7.9 | ksa:C813_24125 or kot:EH164_10595 | -
D-Altronate:NAD+ 3-oxidoreductase | D-Altronate + NAD <=> D-Tagaturonate + NADH + H+ | cytosol | 1.1.1.58 | sbu:SpiBuddy_3010 or enr:H650_03340 | -
D-Galacturonate aldose-ketose-isomerase | galacturonate <=> D-Tagaturonate | cytosol | 5.3.1.12 | enr:H650_12095 | -
D-glucuronate aldose-ketose-isomerase | beta-D-Glucuronic acid <=> D-Fructuronate | cytosol | 5.3.1.12 | enr:H650_12095 | -
D-Mannonate:NAD+ 5-oxidoreductase | D-Mannonate + NAD <=> NADH + H+ + D-Fructuronate | cytosol | 1.1.1.57 | enr:H650_03510 or kox:KOX_25840 | -
D-xylose aldose-ketose-isomerase | alpha-D-Xylose <=> D-Lyxulose | cytosol | 5.3.1.5 | cohn:KCTCHS21_33930 or enr:H650_14275 | -
D-Lyxose aldose-ketose-isomerase | D-Lyxulose <=> alpha-D-Lyxose | cytosol | 5.3.1.15 | ksa:C813_13465 | -
D-arabinitol:NAD 4-oxidoreductase | D-Lyxitol + NAD <=> NADH + H+ + D-Lyxulose | cytosol | 1.1.1.11 | psts:E05_23030 | -
Xylulokinase | ATP + D-Lyxulose <=> ADP + H+ + D-Xylulose5-phosphate | cytosol | 2.7.1.17 | enr:H650_14270 or lpil:LIP_2119 | -
L-ribulose-5-phosphate 4-epimerase | L-ribulose-5-phosphate <=> D-Xylulose5-phosphate | cytosol | 5.1.3.4 | ksa:C813_11440 | -
4-(4-Deoxy-Alpha-D-Galact-4-Enuronosyl)-D-Galacturonate Lyase | 4-(4-Deoxy-alpha-D-gluc-4-enuronosyl)-D-galacturonate => 2 5-Dehydro-4-deoxy-D-glucuronate | cytosol | 4.2.2.6 | ksa:C813_19880 or enr:H650_10490 | -
ATP:D-ribulose 5-phosphotransferase | alpha-D-Ribulose + ATP <=> ADP + H+ + D-Ribulose5-phosphate | cytosol | 2.7.1.16 | ksa:C813_11430 or mey:TM49_20195 | -
L-Arabinose aldose-ketose-isomerase | alpha-L-Arabinose <=> L-Ribulose | cytosol | 5.3.1.4 | enr:H650_19145 | -
ATP:L-ribulose 5-phosphotransferase | L-Ribulose + ATP <=> L-ribulose-5-phosphate + ADP + H+ | cytosol | 2.7.1.16 | ksa:C813_11430 | -
Atp:L-Xylulose 1-Phosphotransferase | L-Lyxulose + ATP <=> ADP + H+ + L-Xylulose 1-phosphate | cytosol | 2.7.1.5 | enr:H650_15545 | -
D-Altronate Hydro-Lyase (2-Dehydro-3-Deoxy-D-Gluconate-Forming) | D-Altronate => H2O + 2-keto-3-deoxygluconate | cytosol | 4.2.1.7 | enr:H650_12090 | -